Tetrahydrofolate interconversion in Dothidotthia symphoricarpi CBS 119687

Class: One-carbon metabolism. Proteins placed by automatic annotation (unreviewed entries).

Member: glycine hydroxymethyltransferase (EC 2.1.2.1). Genes: P153DRAFT_290126 (A0A6A6ADS5), P153DRAFT_328850 (A0A6A6ATH3)
  (6R)-5,10-methylene-5,6,7,8-tetrahydrofolate + glycine + H2O = (6S)-5,6,7,8-tetrahydrofolate + L-serine [RHEA:15481]
Member: formate--tetrahydrofolate ligase (EC 6.3.4.3). Genes: P153DRAFT_427681 (A0A6A6AT78)
  (6S)-5,6,7,8-tetrahydrofolate + formate + ATP = (6R)-10-formyltetrahydrofolate + ADP + phosphate [RHEA:20221]
Other members. Genes: P153DRAFT_400372 (A0A6A6A169), P153DRAFT_389817 (A0A6A6A1B5)
